L-threonine biosynthesis in Gardnerella vaginalis

Class: Amino-acid biosynthesis. Proteins placed by automatic annotation (unreviewed entries).

Sub-pathway: L-threonine from L-aspartate
Step 1 of 5: aspartate kinase (EC 2.7.2.4). Genes: AXE76_05840 (A0A3E1IRP6), AXE76_05845 (A0A3E1IRQ3)
  L-aspartate + ATP = 4-phospho-L-aspartate + ADP [RHEA:23776]
Step 2 of 5: aspartate-semialdehyde dehydrogenase (EC 1.2.1.11). Genes: asd (AXE76_05850, A0A3E1IRP0)
  L-aspartate 4-semialdehyde + phosphate + NADP(+) = 4-phospho-L-aspartate + NADPH + H(+) [RHEA:24284]
Step 3 of 5: homoserine dehydrogenase (EC 1.1.1.3). Genes: AXE76_04655 (A0A3E1IR66)
  L-homoserine + NAD(+) = L-aspartate 4-semialdehyde + NADH + H(+) [RHEA:15757]
  L-homoserine + NADP(+) = L-aspartate 4-semialdehyde + NADPH + H(+) [RHEA:15761]
Step 4 of 5: homoserine kinase (EC 2.7.1.39). Genes: thrB (AXE76_04650, A0A3E1IR45)
  L-homoserine + ATP = O-phospho-L-homoserine + ADP + H(+) [RHEA:13985]
Step 5 of 5: threonine synthase (EC 4.2.3.1). Genes: AXE76_02465 (A0A3E1IQT0)
  O-phospho-L-homoserine + H2O = L-threonine + phosphate [RHEA:10840]
